Purine salvage in Aneurinibacillus soli CB4

Genome GCF_002355375.1 (Bacilli); 3 of 5 orthologous groups present.

- XapA, Purine nucleoside phosphorylase (COG0005; EC 2.4.2.1): CB4_RS16280 (WP_096466824.1, 275 aa), CB4_RS16285 (WP_096466825.1, 277 aa)
- Apt, Adenine/guanine phosphoribosyltransferases (COG0503; EC 2.4.2.7): CB4_RS01505 (WP_096463266.1, 272 aa), CB4_RS05295 (WP_096463890.1, 195 aa), CB4_RS06000 (WP_096464058.1, 171 aa)
- HptA, Hypoxanthine-guanine phosphoribosyltransferase (COG0634; EC 2.4.2.8): CB4_RS01405 (WP_096463248.1, 178 aa)
Not found in this genome: DeoD (COG0813), Hpt1 (COG2236)
